A KEGG organism pathway
Organism: Flammeovirga pectinis (Prokaryotes > Bacteria > Bacteroidota > Flammeovirga)
The steps and any description are KEGG's general ones. This genome's genes are matched to them by orthology.
Only part of this genome's gene assignments is listed here.

## Reactions
* Indole-3-acetaldehyde => Indole-3-acetate. Indole-3-acetaldehyde + NAD+ + H2O <=> Indole-3-acetate + NADH + H+ (R02678, EC 1.2.1.3). Catalysed by aldehyde dehydrogenase (NAD+): EI427_18685.
* 2-Oxoadipate => Glutaryl-CoA. 2-Oxoadipate + CoA + NAD+ <=> Glutaryl-CoA + CO2 + NADH + H+ (R01933, EC 1.2.1.-). Catalysed by dihydrolipoyl dehydrogenase: lpdA (EI427_09120), lpdA (EI427_20025); 2-oxoglutarate dehydrogenase E2 component (dihydrolipoamide succinyltransferase): EI427_00520, odhB (EI427_09125).
* Acetoacetyl-CoA => Acetyl-CoA. 2 Acetyl-CoA <=> CoA + Acetoacetyl-CoA (R00238, EC 2.3.1.9). Catalysed by acetyl-CoA C-acetyltransferase: EI427_09640.
* 5-Hydroxyindoleacetaldehyde => 5-Hydroxyindoleacetate. 5-Hydroxyindoleacetaldehyde + NAD+ + H2O <=> 5-Hydroxyindoleacetate + H+ + NADH (R04903, EC 1.2.1.3). Catalysed by aldehyde dehydrogenase (NAD+): EI427_18685.

The pathway described above: Tryptophan metabolism - Flammeovirga pectinis
KEGG pathway fll00380
Class: Metabolism > Amino acid metabolism
